Phenylacetate degradation in Azonexus fungiphilus

Class: Aromatic compound metabolism. Proteins placed by automatic annotation (unreviewed entries).

Member: phenylacetate--CoA ligase (EC 6.2.1.30). Genes: DFR40_0893 (A0A495WHN5)
  2-phenylacetate + ATP + CoA = phenylacetyl-CoA + AMP + diphosphate [RHEA:20956]
